Organism: Paraburkholderia caffeinitolerans. Proteins placed by automatic annotation (unreviewed entries).

Sub-pathway: (S)-malate from isocitrate
Step 2 of 2: malate synthase (EC 2.3.3.9). Genes: aceB (LMG28688_02888, A0A6J5G1H7)
  glyoxylate + acetyl-CoA + H2O = (S)-malate + CoA + H(+) [RHEA:18181]

Pathway: glyoxylate cycle (carbohydrate metabolism) in Paraburkholderia caffeinitolerans.
